AGORA2 Prevotella multiformis DSM 16608: Fructose and mannose metabolism
Organism: Prevotella multiformis DSM 16608
8 reactions and 9 genes.
Reactions are grouped by the subsystem they have in other AGORA2 strains.

reaction | equation | compartment | EC | gene rule | PMID
D-Fructose 1-Phosphate D-Glyceraldehyde-3-Phosphate-Lyase | D-Fructose 1-phosphate <-> Dihydroxyacetone phosphate + D-Glyceraldehyde | cytoplasm | 4.1.2.13 | HMPREF9141_RS02145 | -
Hexokinase (D-Mannose:ATP) | ATP + D-Mannose -> ADP + H+ + D-Mannose 6-phosphate | cytoplasm | 2.7.1.1, 2.7.1.7 | - | -
Mannose-6-Phosphate Isomerase | D-Mannose 6-phosphate <-> D-Fructose 6-phosphate | cytoplasm | 5.3.1.8 | HMPREF9141_RS04640 | -
Phosphomannomutase | D-Mannose 1-phosphate <-> D-Mannose 6-phosphate | cytoplasm | 5.4.2.8 | HMPREF9141_RS08655 | -
Hexokinase (D-Fructose:ATP) | ATP + D-Fructose -> ADP + D-Fructose 6-phosphate + H+ | cytoplasm | 2.7.1.1, 2.7.1.4 | HMPREF9141_RS05645 or HMPREF9141_RS05695 | -
Mannose-1-Phosphate Guanylyltransferase (GDP) | GDP + H+ + D-Mannose 1-phosphate -> GDP-alpha-D-mannose(2-) + phosphate | cytoplasm | 2.7.7.22 | HMPREF9141_RS04375 or HMPREF9141_RS07490 | -
GDP-D-Mannose Dehydratase | GDP-alpha-D-mannose(2-) -> GDP-4-dehydro-6-deoxy-alpha-D-mannose(2-) + H2O | cytoplasm | 4.2.1.47 | HMPREF9141_RS00260 | -
GDP-L-Fucose Synthase | GDP-4-dehydro-6-deoxy-alpha-D-mannose(2-) + H+ + NADPH -> GDP-L-fucose(2-) + NADP+ | cytoplasm | 1.1.1.271 | HMPREF9141_RS00265 | -

Genes: HMPREF9141_RS02145, HMPREF9141_RS00265, HMPREF9141_RS00260, HMPREF9141_RS05645, HMPREF9141_RS05695, HMPREF9141_RS04375, HMPREF9141_RS07490, HMPREF9141_RS04640, HMPREF9141_RS08655